Organism: Cardamine hirsuta
Source: MapMan bin assignment (PLAZA 5.0)

Genes assigned to this bin (2):
- CARHR190310
- CARHR113760

MapMan bin: Coenzyme metabolism > NAD/NADP biosynthesis > Preiss-Handler salvage pathway > nicotinamidase (NIC)
Identifier: 7.9.2.1
Parent bin: Coenzyme metabolism > NAD/NADP biosynthesis > Preiss-Handler salvage pathway
